# Benzoate degradation - Streptomyces broussonetiae
KEGG pathway sbro00362
Organism: Streptomyces broussonetiae (Prokaryotes > Bacteria > Actinomycetota > Streptomyces)
Derived from the reference map by orthology, which does not show that the pathway is active here.
Class: Metabolism > Xenobiotics biodegradation and metabolism

Reactions:
* 2-Oxo-2,3-dihydrofuran-5-acetate => 3-Oxoadipate. 2-Oxo-2,3-dihydrofuran-5-acetate + H2O <=> 3-Oxoadipate (R02991, EC 3.1.1.24). Catalysed by 3-oxoadipate enol-lactonase: GQF42_44385, GQF42_06135; 3-oxoadipate enol-lactonase / 4-carboxymuconolactone decarboxylase: GQF42_34235, pcaD (GQF42_37345).
* Cyclohexane-1-carboxylate => trans-4-Hydroxycyclohexanecarboxylate. Cyclohexane-1-carboxylate + 2 Reduced ferredoxin + Oxygen + 2 H+ <=> trans-4-Hydroxycyclohexanecarboxylate + 2 Oxidized ferredoxin + H2O (R13327, EC 1.14.15.40). Catalysed by 3-phenylpropionate/trans-cinnamate dioxygenase ferredoxin reductase component: GQF42_13520, GQF42_15320.
* 4-Hydroxy-2-oxopentanoate => Acetaldehyde + Pyruvate. Acetaldehyde + Pyruvate <=> 4-Hydroxy-2-oxopentanoate (R00750, EC 4.1.3.39). Catalysed by 4-hydroxy 2-oxovalerate aldolase: GQF42_30040, GQF42_36630.
* 2-Hydroxymuconate <=> gamma-Oxalocrotonate (R03966, EC 5.3.2.6). Catalysed by 4-oxalocrotonate tautomerase: pptA (GQF42_31595).
* Benzene-1,2,4-triol => 3-Hydroxy-cis,cis-muconate. Benzene-1,2,4-triol + Oxygen <=> 3-Hydroxy-cis,cis-muconate (R04061, EC 1.13.11.37). Catalysed by hydroxyquinol 1,2-dioxygenase: GQF42_40810.
* 2-Maleylacetate => 3-Oxoadipate. 3-Oxoadipate + NAD+ <=> 2-Maleylacetate + NADH + H+ (R02988, EC 1.3.1.32). Catalysed by maleylacetate reductase: GQF42_40805.
* 3-Oxoadipyl-CoA => Succinyl-CoA + Acetyl-CoA. Succinyl-CoA + Acetyl-CoA <=> CoA + 3-Oxoadipyl-CoA (R00829, EC 2.3.1.16). Catalysed by acetyl-CoA acyltransferase: GQF42_32610, GQF42_09160, GQF42_14545, GQF42_13060, GQF42_14685.
* 2-Maleylacetate => 3-Oxoadipate. 3-Oxoadipate + NADP+ <=> 2-Maleylacetate + NADPH + H+ (R02989, EC 1.3.1.32). Catalysed by maleylacetate reductase: GQF42_40805.
* 3,4-Dihydroxybenzoate => 3-Carboxy-cis,cis-muconate. 3,4-Dihydroxybenzoate + Oxygen <=> 3-Carboxy-cis,cis-muconate (R01631, EC 1.13.11.3). Catalysed by protocatechuate 3,4-dioxygenase, alpha subunit: pcaG (GQF42_37355); protocatechuate 3,4-dioxygenase, beta subunit: pcaH (GQF42_37360).
* 3-Carboxy-cis,cis-muconate => 2-Carboxy-2,5-dihydro-5-oxofuran-2-acetate. 2-Carboxy-2,5-dihydro-5-oxofuran-2-acetate <=> 3-Carboxy-cis,cis-muconate (R03307, EC 5.5.1.2). Catalysed by 3-carboxy-cis,cis-muconate cycloisomerase: pcaB (GQF42_37350).
* 2-Carboxy-2,5-dihydro-5-oxofuran-2-acetate <=> 2-Oxo-2,3-dihydrofuran-5-acetate. 2-Carboxy-2,5-dihydro-5-oxofuran-2-acetate <=> 2-Oxo-2,3-dihydrofuran-5-acetate + CO2 (R03470, EC 4.1.1.44). Catalysed by 4-carboxymuconolactone decarboxylase: GQF42_10570; 3-oxoadipate enol-lactonase / 4-carboxymuconolactone decarboxylase: GQF42_34235, pcaD.
* Parapyruvate => Pyruvate. Parapyruvate <=> 2 Pyruvate (R00008, EC 4.1.3.17). Catalysed by 4-hydroxy-4-methyl-2-oxoglutarate aldolase: GQF42_21375.
* 4-Hydroxybenzoate <=> 3,4-Dihydroxybenzoate. 4-Hydroxybenzoate + Oxygen + NADPH + H+ <=> 3,4-Dihydroxybenzoate + NADP+ + H2O (R01298, EC 1.14.13.2). Catalysed by p-hydroxybenzoate 3-monooxygenase: GQF42_36910, GQF42_09035, GQF42_19145.
* 3-Hydroxypimeloyl-CoA => 3-Oxopimeloyl-CoA. 3-Hydroxypimeloyl-CoA + NAD+ <=> 3-Oxopimeloyl-CoA + NADH + H+ (R05305, EC 1.1.1.35). Catalysed by 3-hydroxyacyl-CoA dehydrogenase / enoyl-CoA hydratase / 3-hydroxybutyryl-CoA epimerase: GQF42_37475.
* 3-Oxopimeloyl-CoA => Glutaryl-CoA. 3-Oxopimeloyl-CoA + CoA <=> Glutaryl-CoA + Acetyl-CoA (R05586, EC 2.3.1.16). Catalysed by acetyl-CoA acyltransferase: GQF42_32610, GQF42_09160, GQF42_14545, GQF42_13060, GQF42_14685.
* Glutaryl-CoA => Crotonoyl-CoA. Glutaryl-CoA + Electron-transferring flavoprotein <=> Crotonoyl-CoA + Reduced electron-transferring flavoprotein + CO2 (R02488, EC 1.3.8.6). Catalysed by glutaryl-CoA dehydrogenase: GQF42_11515.
* Crotonoyl-CoA => (S)-3-Hydroxybutanoyl-CoA. (S)-3-Hydroxybutanoyl-CoA <=> Crotonoyl-CoA + H2O (R03026, EC 4.2.1.17). Catalysed by enoyl-CoA hydratase: GQF42_29850; 3-hydroxyacyl-CoA dehydrogenase / enoyl-CoA hydratase / 3-hydroxybutyryl-CoA epimerase: GQF42_37475.
* (S)-3-Hydroxybutanoyl-CoA => Acetoacetyl-CoA. (S)-3-Hydroxybutanoyl-CoA + NADP+ <=> Acetoacetyl-CoA + NADPH + H+ (R01976, EC 1.1.1.157). Catalysed by 3-hydroxybutyryl-CoA dehydrogenase: GQF42_23160, GQF42_29480, GQF42_34515, GQF42_35700, GQF42_36790, GQF42_10610.
* Acetoacetyl-CoA => Acetyl-CoA. 2 Acetyl-CoA <=> CoA + Acetoacetyl-CoA (R00238, EC 2.3.1.16, 2.3.1.9). Catalysed by acetyl-CoA C-acetyltransferase: GQF42_29550, GQF42_37470, GQF42_06195, GQF42_08025, GQF42_13060, GQF42_14685, GQF42_19120; acetyl-CoA acyltransferase: GQF42_32610, GQF42_09160, GQF42_14545, GQF42_13060, GQF42_14685.
* 4-Carboxy-4-hydroxy-2-oxoadipate <=> Oxaloacetate + Pyruvate (R00350, EC 4.1.3.17). Catalysed by 4-hydroxy-4-methyl-2-oxoglutarate aldolase: GQF42_21375.

Compounds on the reference map, across all species:
Pyruvate; Acetyl-CoA; Oxaloacetate; Acetaldehyde; Catechol; Succinyl-CoA; Phenol; 4-Hydroxybenzoate; Benzoate; 2,3-Dihydroxybenzoate; 3,4-Dihydroxybenzoate; Acetoacetyl-CoA; Benzoyl-CoA; Glutaryl-CoA; Hydroquinone; 3-Hydroxybenzoate; 2-Hydroxy-2,4-pentadienoate; 2,5-Dihydroxybenzoate; 2-Hydroxymuconate semialdehyde; 3-Oxoadipate; Crotonoyl-CoA; Pimeloyl-CoA; (S)-3-Hydroxybutanoyl-CoA; 3-Carboxy-cis,cis-muconate; 2-Carboxy-2,5-dihydro-5-oxofuran-2-acetate; Benzene; Resorcinol; 2-Maleylacetate; 3-Oxoadipyl-CoA; Glutaconyl-1-CoA; cis,cis-Muconate; 2-Hydroxymuconate; 4-Methoxybenzoate; Benzene-1,2,4-triol; 4-Hydroxybenzoyl-CoA; gamma-Oxalocrotonate; 2-Oxo-2,3-dihydrofuran-5-acetate; 4-Hydroxy-2-oxopentanoate; 2-Pyrone-4,6-dicarboxylate; 3-Hydroxy-cis,cis-muconate; 4-Oxocyclohexanecarboxylate; cis-1,2-Dihydrobenzene-1,2-diol; 4-Carboxy-4-hydroxy-2-oxoadipate; (1E,3E)-4-Hydroxybuta-1,3-diene-1,2,4-tricarboxylate; trans-4-Hydroxycyclohexanecarboxylate; (1E)-4-Oxobut-1-ene-1,2,4-tricarboxylate; 3-Carboxy-2-hydroxymuconate semialdehyde; 4-Carboxy-2-hydroxymuconate semialdehyde; 3-Carboxy-2,5-dihydro-5-oxofuran-2-acetate; 2-Hydroxy-2-hydropyrone-4,6-dicarboxylate; Parapyruvate; 4-Methylene-2-oxoglutarate; (1R,6S)-1,6-Dihydroxycyclohexa-2,4-diene-1-carboxylate; Cyclohexa-1,5-diene-1-carbonyl-CoA; 2-Aminobenzenesulfonate; 3-Sulfocatechol; 3-Hydroxypimeloyl-CoA; 3-Oxopimeloyl-CoA; 6-Carboxyhex-2-enoyl-CoA; 6-Hydroxycyclohex-1-ene-1-carbonyl-CoA; Cyclohexa-2,5-diene-1-carbonyl-CoA; Cyclohexa-1,4-diene-1-carbonyl-CoA; Cyclohex-1-ene-1-carbonyl-CoA; 2-Hydroxycyclohexane-1-carbonyl-CoA; 2-Oxocyclohexane-1-carbonyl-CoA; 6-Oxocyclohex-1-ene-1-carbonyl-CoA; Cyclohexane-1-carboxylate; Cyclohexane-1-carbonyl-CoA; 5-Carboxy-2-pentenoyl-CoA; (S)-5-Oxo-2,5-dihydrofuran-2-acetate; 3,4-Didehydroadipyl-CoA; 3,4-Didehydroadipyl-CoA semialdehyde; 2,3-Epoxy-2,3-dihydrobenzoyl-CoA; 2,6-Dihydroxybenzoate; cis-4-Hydroxycyclohexane-1-carboxylate; 4-Oxocyclohex-2-ene-1-carboxylate; 4-Oxocyclohex-2,5-dienecarboxylate

Related pathways:
* Glycolysis / Gluconeogenesis; Citrate cycle (TCA cycle); Tyrosine metabolism; Phenylalanine metabolism; Chlorocyclohexane and chlorobenzene degradation; Aminobenzoate degradation; Folate biosynthesis
